Organism: Physcomitrium patens
Source: MapMan bin assignment (MapMan 3, cosmoss V1.6)

Genes assigned to this bin (3):
- Pp1s106_185V6.1
- Pp1s218_93V6.1
- Pp1s15_182V6.1

MapMan bin: OPP > non-reductive PP > ribose 5-phosphate isomerase
Identifier: 7.2.4
Parent bin: OPP > non-reductive PP
